A KEGG organism pathway
Organism: Pseudoalteromonas espejiana (Prokaryotes > Bacteria > other Gammaproteobacteria > Pseudoalteromonas)
Projected from a reference pathway through KEGG orthologs, so not all of it need apply to this organism.

## Genes
* PESP_aR001: 16S ribosomal RNA [K01977]
* PESP_aR004: 16S ribosomal RNA [K01977]
* PESP_aR007: 16S ribosomal RNA [K01977]
* PESP_aR010: 16S ribosomal RNA [K01977]
* PESP_aR014: 16S ribosomal RNA [K01977]
* PESP_aR019: 16S ribosomal RNA [K01977]
* PESP_aR022: 16S ribosomal RNA [K01977]
* PESP_aR025: 16S ribosomal RNA [K01977]
* PESP_aR002: 23S ribosomal RNA [K01980]
* PESP_aR005: 23S ribosomal RNA [K01980]
* PESP_aR008: 23S ribosomal RNA [K01980]
* PESP_aR011: 23S ribosomal RNA [K01980]
* PESP_aR015: 23S ribosomal RNA [K01980]
* PESP_aR018: 23S ribosomal RNA [K01980]
* PESP_aR021: 23S ribosomal RNA [K01980]
* PESP_aR024: 23S ribosomal RNA [K01980]
* PESP_aR003: 5S ribosomal RNA [K01985]
* PESP_aR006: 5S ribosomal RNA [K01985]
* PESP_aR009: 5S ribosomal RNA [K01985]
* PESP_aR012: 5S ribosomal RNA [K01985]
* PESP_aR013: 5S ribosomal RNA [K01985]
* PESP_aR016: 5S ribosomal RNA [K01985]
* PESP_aR017: 5S ribosomal RNA [K01985]
* PESP_aR020: 5S ribosomal RNA [K01985]
* PESP_aR023: 5S ribosomal RNA [K01985]
* rpsA (PESP_a1837): small subunit ribosomal protein S1 [K02945]
* rpsB (PESP_a2657): small subunit ribosomal protein S2 [K02967]
* rpsC (PESP_a0188): small subunit ribosomal protein S3 [K02982]
* rpsD (PESP_a3597): small subunit ribosomal protein S4 [K02986]
* rpsE (PESP_a3604): small subunit ribosomal protein S5 [K02988]
* rpsF (PESP_a0771): small subunit ribosomal protein S6 [K02990]
* rpsG (PESP_a0299): small subunit ribosomal protein S7 [K02992]
* rpsH (PESP_a3607): small subunit ribosomal protein S8 [K02994]
* rpsI (PESP_a3328): small subunit ribosomal protein S9 [K02996]
* rpsJ (PESP_a0182): small subunit ribosomal protein S10 [K02946]
* rpsK (PESP_a3598): small subunit ribosomal protein S11 [K02948]
* rpsL (PESP_a0298): small subunit ribosomal protein S12 [K02950]
* rpsM (PESP_a3599): small subunit ribosomal protein S13 [K02952]
* rpsN (PESP_a3608): small subunit ribosomal protein S14 [K02954]
* rpsO (PESP_a1292): small subunit ribosomal protein S15 [K02956]
* rpsP (PESP_a1221): small subunit ribosomal protein S16 [K02959]
* rpsQ (PESP_a0191): small subunit ribosomal protein S17 [K02961]
* rpsR (PESP_a0773): small subunit ribosomal protein S18 [K02963]
* rpsT (PESP_a2743): small subunit ribosomal protein S20 [K02968]
* rpsU (PESP_a3444): small subunit ribosomal protein S21 [K02970]
* rplA (PESP_a0293): large subunit ribosomal protein L1 [K02863]
* rplB (PESP_a0186): large subunit ribosomal protein L2 [K02886]
* rplC (PESP_a0183): large subunit ribosomal protein L3 [K02906]
* rplD (PESP_a0184): large subunit ribosomal protein L4 [K02926]
* rplE (PESP_a3609): large subunit ribosomal protein L5 [K02931]
* rplF (PESP_a3606): large subunit ribosomal protein L6 [K02933]
* rplI (PESP_a0774): large subunit ribosomal protein L9 [K02939]
* rplJ (PESP_a0294): large subunit ribosomal protein L10 [K02864]
* rplK (PESP_a0292): large subunit ribosomal protein L11 [K02867]
* rplL (PESP_a0295): large subunit ribosomal protein L7/L12 [K02935]
* rplM (PESP_a3329): large subunit ribosomal protein L13 [K02871]
* rplN (PESP_a3611): large subunit ribosomal protein L14 [K02874]
* rplO (PESP_a3602): large subunit ribosomal protein L15 [K02876]
* rplP (PESP_a0189): large subunit ribosomal protein L16 [K02878]
* rplQ (PESP_a3595): large subunit ribosomal protein L17 [K02879]
* rplR (PESP_a3605): large subunit ribosomal protein L18 [K02881]
* rplS (PESP_a1224): large subunit ribosomal protein L19 [K02884]
* rplT (PESP_a1800): large subunit ribosomal protein L20 [K02887]
* rplU (PESP_a3387): large subunit ribosomal protein L21 [K02888]
* rplV (PESP_a0187): large subunit ribosomal protein L22 [K02890]
* rplW (PESP_a0185): large subunit ribosomal protein L23 [K02892]
* rplX (PESP_a3610): large subunit ribosomal protein L24 [K02895]
* rplY (PESP_a2597): large subunit ribosomal protein L25 [K02897]
* rpmA (PESP_a3386): large subunit ribosomal protein L27 [K02899]
* rpmB (PESP_a3370): large subunit ribosomal protein L28 [K02902]
* rpmC (PESP_a0190): large subunit ribosomal protein L29 [K02904]
* rpmD (PESP_a3603): large subunit ribosomal protein L30 [K02907]
* rpmE (PESP_b0666): large subunit ribosomal protein L31 [K02909]
* rpmF (PESP_a1581): large subunit ribosomal protein L32 [K02911]
* rpmG (PESP_a3369): large subunit ribosomal protein L33 [K02913]
* rpmH (PESP_a3896): large subunit ribosomal protein L34 [K02914]
* rpmJ (PESP_a3600): large subunit ribosomal protein L36 [K02919]
* rpmJ (PESP_b0664): large subunit ribosomal protein L36 [K02919]

Name of this pathway: Ribosome - Pseudoalteromonas espejiana
KEGG pathway pea03010
Class: Genetic Information Processing > Translation
